Pathway: ATP-dependent chromatin remodeling - Aedes aegypti (yellow fever mosquito)
KEGG pathway aag03082
Organism: Aedes aegypti (yellow fever mosquito) (Eukaryotes > Animals > Insects > Diptera)
Derived from the reference map by orthology, which does not show that the pathway is active here.
Class: Genetic Information Processing > Chromosome

[Genes]
- Iswi (5579656): chromatin-remodeling complex ATPase chain Iswi [K11654; EC 5.6.2.-]
- 5579657: chromatin-remodeling complex ATPase chain Iswi [K11654; EC 5.6.2.-]
- Acf (5579200): bromodomain adjacent to zinc finger domain protein 1A [K11655]
- tou (5573115): uncharacterized protein LOC5573115 isoform X1 [K26167]
- Chrac-16 (5569216): chromatin accessibility complex protein 1 [K11656]
- Chrac-14 (5572267): DNA polymerase epsilon subunit 3 [K02326; EC 2.7.7.7]
- 5569982: remodeling and spacing factor 1 [K11657]
- E(bx) (5576547): nucleosome-remodeling factor subunit NURF301 [K11728]
- Caf1-55 (5572564): probable histone-binding protein Caf1 [K10752]
- 5568165: chromatin complexes subunit BAP18 isoform X1 [K23406]
- Nurf-38 (5577499): inorganic pyrophosphatase isoform X2 [K11726; EC 3.6.1.1]
- Mi-2 (5577278): chromodomain-helicase-DNA-binding protein Mi-2 homolog [K11643; EC 5.6.2.-]
- HDAC1 (5565108): histone deacetylase Rpd3 [K06067; EC 3.5.1.98]
- MBD-like (5579896): methyl-CpG-binding domain protein 3 isoform X1 [K11590]
- MTA1-like (5570837): metastasis-associated protein MTA3 [K11660]
- simj (110675957): putative uncharacterized protein DDB_G0271606 isoform X1 [K23194]
- CDK2AP1 (5566952): uncharacterized protein LOC5566952 [K26454]
- brm (5565739): ATP-dependent helicase brm isoform X1 [K11647; EC 5.6.2.-]
- Snr1 (5564648): SWI/SNF-related matrix-associated actin-dependent regulator of chromatin subfamily B member 1 [K11648]
- 110680452: LOW QUALITY PROTEIN: SWI/SNF complex subunit SMARCC2-like [K11649]
- 5564640: LOW QUALITY PROTEIN: SWI/SNF complex subunit SMARCC2 [K11649]
- Bap60 (5580023): brahma-associated protein of 60 kDa [K11650]
- Bap111 (5574067): SWI/SNF-related matrix-associated actin-dependent regulator of chromatin subfamily E member 1 [K11651]
- 5565155: actin-87E [K05692]
- 5565156: actin-87E [K05692]
- 5567309: actin, indirect flight muscle [K05692]
- 5567310: actin-1-like [K05692]
- 5571832: actin, muscle [K05692]
- 5571971: actin, muscle-type A2 [K05692]
- 5572985: actin, indirect flight muscle [K05692]
- 5572986: actin-1 [K05692]
- 5574526: actin-5C [K05692]
- Bap55 (5574676): actin-like protein 6A [K11652]
- BCL7-like (5576471): B-cell CLL/lymphoma 7 protein family member B-B [K25605]
- osa (23687700): trithorax group protein osa isoform X1 [K11653]
- 5573515: zinc finger protein ubi-d4 [K13196]
- d4 (5574646): zinc finger protein ubi-d4 [K13196]
- Bap170 (5570334): AT-rich interactive domain-containing protein 2 isoform X1 [K11765]
- polybromo (5569999): protein polybromo-1 isoform X1 [K11757]
- Brd7-9 (5573895): bromodomain-containing protein 7 isoform X1 [K11723]
- Ino80 (5576158): putative DNA helicase Ino80 [K11665; EC 5.6.2.-]
- 5563932: INO80 complex subunit B [K11666]
- 5572446: INO80 complex subunit C [K11667]
- 5580072: putative mediator of RNA polymerase II transcription subunit 26 [K11669]
- 5575904: uncharacterized protein LOC5575904 isoform X1 [K11671]
- Rcd5 (5564308): microspherule protein 1 [K11674]
- Uch-L5 (5574159): ubiquitin carboxyl-terminal hydrolase isozyme L5 [K05610; EC 3.4.19.12]
- pont (5565268): ruvB-like helicase 1 [K04499; EC 5.6.2.4]
- rept (5573243): ruvB-like helicase 2 [K11338; EC 5.6.2.3]
- Arp5 (5576227): actin-related protein 5 [K11672]
- Arp8 (5573829): actin-related protein 8 [K11673]
- 110677152: transcription factor YY2-like [K09201]
- dom (5570719): helicase domino isoform X1 [K11661; EC 5.6.2.-]
- DMAP1 (5572879): DNA methyltransferase 1-associated protein 1 [K11324]
- Gas41 (5576425): YEATS domain-containing protein 4 [K11341]
- YL-1 (5580227): vacuolar protein sorting-associated protein 72 homolog [K11664]
- 110677798: histone H2A [K11251]
- 110677799: histone H2A [K11251]
- 110677803: histone H2A [K11251]
- 110677865: histone H2A [K11251]
- 110677866: histone H2A [K11251]
- 110677871: histone H2A [K11251]
- 110677962: histone H2A [K11251]
- 110678214: histone H2A [K11251]
- 110678215: histone H2A [K11251]
- 110678216: histone H2A [K11251]
- 110678217: histone H2A [K11251]
- 110678218: histone H2A [K11251]
- 110678219: histone H2A [K11251]
- 110678223: histone H2A [K11251]
- 110678227: histone H2A-like [K11251]
- 110678237: histone H2A [K11251]
- 110678247: histone H2A [K11251]
- 110678255: histone H2A [K11251]
- 110678257: histone H2A [K11251]
- 110678260: histone H2A-like [K11251]
- 110678295: histone H2A [K11251]
- 110678307: histone H2A [K11251]
- 110678308: histone H2A [K11251]
- 110678357: histone H2A [K11251]
- 110678358: histone H2A [K11251]
- 110678795: histone H2A [K11251]
- 110678836: histone H2A [K11251]
- 110679057: histone H2A [K11251]
- 110679097: histone H2A [K11251]
- 110679772: histone H2A [K11251]
- 110679773: histone H2A [K11251]
- 110679774: histone H2A [K11251]
- 110679775: histone H2A [K11251]
- 110679776: histone H2A [K11251]
- 110679777: histone H2A [K11251]
- 110679778: histone H2A [K11251]
- 110679779: histone H2A [K11251]
- 110679780: histone H2A [K11251]
- 110679781: histone H2A [K11251]
- 110679782: histone H2A [K11251]
- 110679783: histone H2A [K11251]
- 110679784: histone H2A [K11251]
- 110679785: histone H2A [K11251]
- 110679786: histone H2A [K11251]
- 110679787: histone H2A [K11251]
- 110679791: histone H2A-like [K11251]
- 110680529: histone H2A-like [K11251]
- 110680532: histone H2A [K11251]
- 110680539: histone H2A [K11251]
- 110680545: histone H2A-like [K11251]
- 110680610: histone H2A isoform X1 [K11251]
- 110680677: histone H2A [K11251]
- 110680678: histone H2A [K11251]
- 110680688: histone H2A [K11251]
- 110680689: histone H2A [K11251]
- 110680697: histone H2A [K11251]
- 110680700: histone H2A-like [K11251]
- 110680701: histone H2A-like [K11251]
- 110680715: histone H2A [K11251]
- 110680719: LOW QUALITY PROTEIN: histone H2A-like [K11251]
- 110680726: histone H2A [K11251]
- 110680737: histone H2A [K11251]
- 110680742: histone H2A [K11251]
- 110680835: histone H2A [K11251]
- 110680836: histone H2A [K11251]
- 110680843: histone H2A [K11251]
- 110680848: histone H2A [K11251]
- 110680849: histone H2A [K11251]
- 110680857: histone H2A [K11251]
- 110680946: histone H2A-beta, sperm [K11251]
- 110680976: histone H2A [K11251]
- 110680983: histone H2A [K11251]
- 110680989: histone H2A [K11251]
- 110681013: histone H2A [K11251]
- 110681226: histone H2A [K11251]
- 110681345: histone H2A [K11251]
- 110681346: histone H2A [K11251]
- 110681347: histone H2A [K11251]
- 110681406: histone H2A [K11251]
- 110681408: histone H2A, sperm-like [K11251]
- 5568655: histone H2A [K11251]
- 5576406: histone H2A-beta, sperm [K11251]
- 5578461: histone H2A.8 [K11251]
- 5578465: histone H2A [K11251]
- 5578469: histone H2A [K11251]
- 5578473: histone H2A [K11251]
- 5578779: histone H2A [K11251]
- 5578782: histone H2A [K11251]
- 5578787: histone H2A [K11251]
- 5579068: histone H2A [K11251]
- 5579071: histone H2A [K11251]
- 5579084: histone H2A [K11251]
- 5579088: histone H2A [K11251]
- 5579128: histone H2A [K11251]
- His2Av (5579467): histone H2A.V [K11251]
- Arp6 (5565559): actin-related protein 6 [K11662]
- 5580320: zinc finger HIT domain-containing protein 1 [K11663]
- Nipped-A (5577036): LOW QUALITY PROTEIN: transcription-associated protein 1 [K08874]
- MRG15 (5575997): nuA4 complex subunit EAF3 homolog [K11339]
- MrgBP (5577096): MRG/MORF4L-binding protein [K11343]
- Brd8 (5578549): bromodomain-containing protein 8 [K11321]
- Ing3 (5567841): inhibitor of growth protein 3 isoform X1 [K11319]
- E(Pc) (5575748): uncharacterized protein LOC5575748 isoform X1 [K11322]
- Eaf6 (5575943): chromatin modification-related protein MEAF6 [K11344]
- Tip60 (5579231): histone acetyltransferase Tip60 [K11304; EC 2.3.1.48]
